One subsystem of EMBL GEMs Clostridium tetanomorphum DSM 665, a genome-scale metabolic model of Clostridium tetanomorphum DSM 665: 3 reactions and 4 genes.
The model file names no subsystems; reactions are grouped by the subsystem or pathway that their identifiers have in BiGG, VMH, KEGG or MetaCyc, so a group may be only a fragment of its pathway.

1. Calcium transport via ABC system, EC 3.6.3.8
   ATP [cytosol] + H2O [cytosol] + Calcium [extracellular space] => ADP [cytosol] + Calcium [cytosol] + H+ [cytosol] + Phosphate [cytosol]
   Genes: WP_035149244.1

2. Glucose dehydrogenase (ubiquinone-8 as acceptor) (periplasm)
   Ubiquinone-8 [cytosol] + D-Glucose [periplasm] + H2O [periplasm] => Ubiquinol-8 [cytosol] + D-Gluconate [periplasm] + H+ [periplasm]
   Genes: WP_035151385.1

3. Thioredoxin reductase (NADPH), EC 1.8.1.9
   H+ + NADPH + Oxidized thioredoxin => NADP+ + Reduced thioredoxin  (cytosol)
   Genes: WP_035144121.1 or WP_035147553.1

Subsystem: Oxidative Phosphorylation